Fructose and mannose metabolism in Acinetobacter sp. (strain ADP1)
Subsystem of Path2Models BMID000000140771, a genome-scale metabolic model of Acinetobacter sp. (strain ADP1). It holds 20 reactions and 27 genes.
The model assigns no subsystems; reactions are grouped by the KEGG pathway of their KEGG reaction, so a group may be only a fragment of its pathway. Arrows are two-way because the pipeline did not curate directions.

1. D-fructose-1,6-bisphosphate D-glyceraldehyde-3-phosphate-lyase (glycerone-phosphate-forming) (MNXR2184_i), EC 4.1.2.13
   D-fructofuranose 1,6-bisphosphate(4-) <=> D-glyceraldehyde 3-phosphate + glycerone phosphate  (intracellular)
   Genes: fba or MetaCyc_GJVV_1221_MONOMER or MetaCyc_GJVV_1824_MONOMER

2. D-glyceraldehyde-3-phosphate aldose-ketose-isomerase (MNXR5115_i), EC 5.3.1.1
   glycerone phosphate <=> D-glyceraldehyde 3-phosphate  (intracellular)
   Genes: tpiA or MetaCyc_GJVV_345_MONOMER

3. D-Fructose 1-phosphate D-glyceraldehyde-3-phosphate-lyase (MNXR2185_i), EC 4.1.2.13
   D-glyceraldehyde + glycerone phosphate <=> D-fructofuranose 1-phosphate(2-)  (intracellular)
   Genes: fba or MetaCyc_GJVV_1824_MONOMER

4. Protein-N(pai)-phosphohistidine:sugar N(pai)-phosphotransferase (MNXR59461_i), EC 2.7.1.69
   2 H(+) + Protein histidine + D-fructofuranose 1-phosphate(2-) <=> beta-D-fructofuranose + Protein N(pi)-phospho-L-histidine  (intracellular)
   Genes: ACIAD_RS09175

5. D-Fructose 2-phosphate phosphatase (MNXR59198_i), EC 3.1.3.-
   H2O + beta-D-fructofuranose 2-phosphate(2-) <=> beta-D-fructofuranose + phosphate  (intracellular)
   Genes: ACIAD_RS05020

6. ATP:D-fructose 1-phosphotransferase (MNXR20480_i), EC 2.7.1.3
   H(+) + ADP + D-fructofuranose 1-phosphate(2-) <=> beta-D-fructofuranose + ATP  (intracellular)
   Genes: ACIAD_RS09175

7. ATP:D-fructose-1-phosphate 6-phosphotransferase (MNXR2301_i), EC 2.7.1.56
   H(+) + D-fructofuranose 1,6-bisphosphate(4-) + ADP <=> ATP + D-fructofuranose 1-phosphate(2-)  (intracellular)
   Genes: pfkB or MetaCyc_GJVV_1887_MONOMER

8. D-Fructose-1,6-bisphosphate 1-phosphohydrolase (MNXR39683_i), EC 3.1.3.11
   H2O + D-fructofuranose 1,6-bisphosphate(4-) <=> beta-D-fructofuranose 6-phosphate(2-) + phosphate  (intracellular)
   Genes: ACIAD_RS11935 or MetaCyc_GJVV_2442_MONOMER

9. D-mannose-6-phosphate aldose-ketose-isomerase (MNXR35641_i), EC 5.3.1.8
   beta-D-fructofuranose 6-phosphate(2-) <=> D-mannopyranose 6-phosphate(2-)  (intracellular)
   Genes: ACIAD_RS00400 or MetaCyc_GJVV_85_MONOMER

10. D-mannose 6-phosphate 1,6-phosphomutase (MNXR4351_i), EC 5.4.2.8
   alpha-D-mannose 1-phosphate(2-) <=> D-mannopyranose 6-phosphate(2-)  (intracellular)
   Genes: ACIAD_RS00485 or ACIAD_RS04165 or MetaCyc_GJVV_850_MONOMER

11. ATP:D-fructose-6-phosphate 1-phosphotransferase (MNXR39694_i), EC 2.7.1.11
   H(+) + D-fructofuranose 1,6-bisphosphate(4-) + ADP <=> ATP + beta-D-fructofuranose 6-phosphate(2-)  (intracellular)
   Genes: ACIAD_RS11935 or MetaCyc_GJVV_1887_MONOMER

12. diphosphate:D-fructose-6-phosphate 1-phosphotransferase (MNXR39690_i), EC 2.7.1.90
   H(+) + D-fructofuranose 1,6-bisphosphate(4-) + phosphate <=> diphosphate(3-) + beta-D-fructofuranose 6-phosphate(2-)  (intracellular)
   Genes: ACIAD_RS11935

13. GTP:alpha-D-mannose-1-phosphate guanylyltransferase (MNXR3412_i), EC 2.7.7.13
   H(+) + GTP + alpha-D-mannose 1-phosphate(2-) <=> diphosphate(3-) + GDP-alpha-D-mannose  (intracellular)
   Genes: ACIAD_RS00400 or MetaCyc_GJVV_85_MONOMER

14. GDPmannose:mannan 1,4-beta-D-mannosyltransferase (MNXR59204_i), EC 2.4.1.-
   GDP(2-) + 1,4-beta-D-Mannan <=> 1,4-beta-D-Mannan + GDP-alpha-D-mannose  (intracellular)
   Genes: ACIAD_RS02515

15. R00887 (MNXR59203_i), EC 2.4.1.-
   mannan + GDP-alpha-D-mannose <=> mannan + GDP(2-)  (intracellular)
   Genes: ACIAD_RS02515

16. GDP:D-mannose-1-phosphate guanylyltransferase (MNXR55693_i), EC 2.7.7.22
   H(+) + GDP-alpha-D-mannose + phosphate <=> H(+) + GDP(2-) + alpha-D-mannose 1-phosphate(2-)  (intracellular)
   Genes: ACIAD_RS00400 or MetaCyc_GJVV_85_MONOMER

17. GDP-mannose 4,6-hydro-lyase (GDP-4-dehydro-6-deoxy-D-mannose-forming) (MNXR2783_i), EC 4.2.1.47
   H2O + GDP-4-dehydro-6-deoxy-alpha-D-mannose(2-) <=> GDP-alpha-D-mannose  (intracellular)

18. GDP-D-mannose:NAD+ 6-oxidoreductase (MNXR6837_i), EC 1.1.1.132
   H2O + 2 NAD(+) + GDP-alpha-D-mannose <=> 3 H(+) + 2 NADH(2-) + GDP-D-mannuronate  (intracellular)
   Genes: MetaCyc_GJVV_86_MONOMER

19. R03234 (MNXR59462_i), EC 1.1.1.-
   H(+) + NADPH + L-sorbose 1-phosphate <=> D-glucitol 6-phosphate + NADP(+)  (intracellular)
   Genes: ACIAD_RS00625 or ACIAD_RS02000 or ACIAD_RS03915 or ACIAD_RS05800 or mgrA or ACIAD_RS07985 or ACIAD_RS08410 or ACIAD_RS09655 or ACIAD_RS16080

20. R02438 (MNXR15054_i)
   L-rhamnofuranose <=> L-rhamnopyranose  (intracellular)